Riboflavin biosynthesis in Streptomyces botrytidirepellens

Class: Cofactor biosynthesis. Proteins placed by automatic annotation (unreviewed entries).

Sub-pathway: 2-hydroxy-3-oxobutyl phosphate from D-ribulose 5-phosphate
Step 1 of 1: 3,4-dihydroxy-2-butanone-4-phosphate synthase (EC 4.1.99.12); GTP cyclohydrolase II (EC 3.5.4.25). Genes: ribBA (EEJ42_37225, A0A3M8TYW9)
  D-ribulose 5-phosphate = (2S)-2-hydroxy-3-oxobutyl phosphate + formate + H(+) [RHEA:18457]
  GTP + 4 H2O = 2,5-diamino-6-hydroxy-4-(5-phosphoribosylamino)-pyrimidine + formate + 2 phosphate + 3 H(+) [RHEA:23704]

Sub-pathway: 5-amino-6-(D-ribitylamino)uracil from GTP
Step 1 of 4: GTP cyclohydrolase II (EC 3.5.4.25). Genes: ribA (EEJ42_24465, A0A3M8VUC1)
  GTP + 4 H2O = 2,5-diamino-6-hydroxy-4-(5-phosphoribosylamino)-pyrimidine + formate + 2 phosphate + 3 H(+) [RHEA:23704]

Sub-pathway: riboflavin from 2-hydroxy-3-oxobutyl phosphate and 5-amino-6-(D-ribitylamino)uracil
Step 1 of 2: 6,7-dimethyl-8-ribityllumazine synthase (EC 2.5.1.78). Genes: ribH (EEJ42_47090, A0A3M8SII4), ribH (EEJ42_37230, A0A3M8U2K1)
  (2S)-2-hydroxy-3-oxobutyl phosphate + 5-amino-6-(D-ribitylamino)uracil = 6,7-dimethyl-8-(1-D-ribityl)lumazine + phosphate + 2 H2O + H(+) [RHEA:26152]

Not placed at a step:
Other members. Genes: ribD (EEJ42_37210, A0A3M8TV96), ribD (EEJ42_23125, A0A3M8VX61)
